Polyketide sugar unit biosynthesis - Selenomonas timonae
KEGG pathway stim00523
Organism: Selenomonas timonae (Prokaryotes > Bacteria > other Bacillota > Selenomonas)
Genes are placed on KEGG's reference pathway by orthology. The organism may not use every step.
Only part of this genome's gene assignments is listed here.
Class: Metabolism > Metabolism of terpenoids and polyketides

dTDP-L-Rha biosynthesis, Glc-1P => dTDP-L-Rha (module M00793, complete in this genome):
(1) D-Glucose 1-phosphate => dTDP-glucose. dTTP + D-Glucose 1-phosphate <=> Diphosphate + dTDP-glucose (R02328, EC 2.7.7.24). Catalysed by glucose-1-phosphate thymidylyltransferase: rfbA (H1B31_06655).
(2) dTDP-glucose => dTDP-4-oxo-6-deoxy-D-glucose. dTDP-glucose <=> dTDP-4-oxo-6-deoxy-D-glucose + H2O (R06513, EC 4.2.1.46). Catalysed by dTDP-glucose 4,6-dehydratase: rfbB (H1B31_09885).
(3) dTDP-4-oxo-6-deoxy-D-glucose <=> dTDP-4-dehydro-beta-L-rhamnose (R06514, EC 5.1.3.13). Catalysed by dTDP-4-dehydrorhamnose 3,5-epimerase: rfbC (H1B31_06660).
(4) dTDP-4-dehydro-beta-L-rhamnose => dTDP-L-rhamnose. dTDP-L-rhamnose + NADP+ <=> dTDP-4-dehydro-beta-L-rhamnose + NADPH + H+ (R02777, EC 1.1.1.133). Catalysed by dTDP-4-dehydrorhamnose reductase: rfbD (H1B31_03860).

Modules complete in this genome:
* dTDP-L-Rha biosynthesis, Glc-1P => dTDP-L-Rha (M00793)
